Glycerol degradation via glycerol kinase pathway in Bacillus methanolicus PB1

Class: Polyol metabolism. Proteins placed by automatic annotation (unreviewed entries).

Sub-pathway: sn-glycerol 3-phosphate from glycerol
Step 1 of 1: glycerol kinase (EC 2.7.1.30). Genes: glpK (PB1_02405, I3E5I3)
  glycerol + ATP = sn-glycerol 3-phosphate + ADP + H(+) [RHEA:21644]

Sub-pathway: glycerone phosphate from sn-glycerol 3-phosphate (anaerobic route)
Step 1 of 1: glycerol-3-phosphate dehydrogenase (EC 1.1.5.3). Genes: PB1_13084 (I3DW72)
  a quinone + sn-glycerol 3-phosphate = dihydroxyacetone phosphate + a quinol [RHEA:18977]
